Alanine and aspartate metabolism in Methanobrevibacter ruminantium M1
Subsystem of AGORA2 Methanobrevibacter ruminantium M1, a genome-scale metabolic model of Methanobrevibacter ruminantium M1, version 2.01. It holds 4 reactions and 7 genes.
Reactions are grouped by the subsystem they have in other AGORA2 strains.

1. Argininosuccinate Synthase (ARGSS), EC 6.3.4.5
   L-aspartate + ATP + L-citrulline -> AMP + N(omega)-(L-Arginino)succinate + H+ + Diphosphate  (cytoplasm)
   Genes: g.224117.CDS.2136
   Rhea 10935; KEGG R01954; MetaNetX MNXR95949

2. Argininosuccinate Lyase (ARGSL), EC 4.3.2.1
   N(omega)-(L-Arginino)succinate <-> L-arginine + Fumarate  (cytoplasm)
   Genes: g.224117.CDS.1567
   Rhea 24023; KEGG R01086; MetaNetX MNXR95948

3. Asparagine Synthase (Glutamine-Hydrolysing) (ASNS1), EC 6.3.5.4
   L-aspartate + ATP + L-glutamine + H2O -> AMP + L-asparagine + L-glutamate + H+ + Diphosphate  (cytoplasm)
   Genes: g.224117.CDS.1326
   Rhea 12231; KEGG R00578; MetaNetX MNXR96059

4. Aspartate Transaminase (ASPTA), EC 2.6.1.1
   2-Oxoglutarate + L-aspartate <-> L-glutamate + Oxaloacetate  (cytoplasm)
   Genes: g.224117.CDS.452 or g.224117.CDS.101 or g.224117.CDS.1097 or g.224117.CDS.384
   Rhea 21827; KEGG R00355; MetaNetX MNXR96079

Genes: g.224117.CDS.1567, g.224117.CDS.2136, g.224117.CDS.1326, g.224117.CDS.452, g.224117.CDS.101, g.224117.CDS.1097, g.224117.CDS.384